Pathway: Pyrimidine metabolism - Aerococcus urinaeequi
KEGG pathway aui00240
Organism: Aerococcus urinaeequi (Prokaryotes > Bacteria > Bacilli > Aerococcus)
The steps and any description are KEGG's general ones. This genome's genes are matched to them by orthology.
Class: Metabolism > Nucleotide metabolism

[Pyrimidine deoxyribonucleotide biosynthesis, UDP => dTTP (module M00938, complete in this genome)]
(1) UDP => dUDP. dUDP + Thioredoxin disulfide + H2O <=> Thioredoxin + UDP (R02018, EC 1.17.4.1). Catalysed by ribonucleoside-diphosphate reductase alpha chain: APT62_05750, APT62_09185; ribonucleoside-diphosphate reductase beta chain: APT62_05745, APT62_09180.
(2) dUDP <=> dUTP. ATP + dUDP <=> ADP + dUTP (R02331, EC 2.7.4.6). Catalysed by nucleoside-diphosphate kinase: APT62_06855.
(3) dUTP => dUMP. dUTP + H2O <=> dUMP + Diphosphate (R02100, EC 3.6.1.23). Catalysed by dUTP diphosphatase: APT62_09215.
(4) dUMP => dTMP. dUMP + 5,10-Methylenetetrahydrofolate <=> Dihydrofolate + dTMP (R02101, EC 2.1.1.45). Catalysed by thymidylate synthase: APT62_04700.
(5) dTMP => dTDP. ATP + dTMP <=> ADP + dTDP (R02094, EC 2.7.4.9). Catalysed by dTMP kinase: APT62_08860.
(6) dTDP <=> dTTP. ATP + dTDP <=> ADP + dTTP (R02093, EC 2.7.4.6). Catalysed by nucleoside-diphosphate kinase: APT62_06855.

[Pyrimidine ribonucleotide biosynthesis, UMP => UDP/UTP,CDP/CTP (module M00052, complete in this genome)]
(1) UMP <=> UDP. ATP + UMP <=> ADP + UDP (R00158, EC 2.7.4.22). Catalysed by uridylate kinase: pyrH (APT62_05545).
(2) UDP <=> UTP. ATP + UDP <=> ADP + UTP (R00156, EC 2.7.4.6). Catalysed by nucleoside-diphosphate kinase: APT62_06855.
(3) UTP => CTP. ATP + UTP + Ammonia <=> ADP + Orthophosphate + CTP (R00571, EC 6.3.4.2). Catalysed by CTP synthase: APT62_08710. Alternatively: ATP + UTP + L-Glutamine + H2O <=> ADP + Orthophosphate + CTP + L-Glutamate (R00573, EC 6.3.4.2). Catalysed by CTP synthase: APT62_08710.
(4) CTP <=> CDP. ATP + CDP <=> ADP + CTP (R00570, EC 2.7.4.6). Catalysed by nucleoside-diphosphate kinase: APT62_06855.

[Deoxyribonucleotide biosynthesis, ADP/GDP/CDP/UDP => dATP/dGTP/dCTP/dUTP (module M00053, complete in this genome)]
(1) ADP => dADP. dADP + Thioredoxin disulfide + H2O <=> Thioredoxin + ADP (R02017, EC 1.17.4.1). Catalysed by ribonucleoside-diphosphate reductase alpha chain: APT62_05750, APT62_09185; ribonucleoside-diphosphate reductase beta chain: APT62_05745, APT62_09180.
(2) dADP => dATP. ATP + dADP <=> ADP + dATP (R01137, EC 2.7.4.6). Catalysed by nucleoside-diphosphate kinase: APT62_06855.
(3) New starting compound: GDP => dGDP. dGDP + Thioredoxin disulfide + H2O <=> GDP + Thioredoxin (R02019, EC 1.17.4.1). Catalysed by ribonucleoside-diphosphate reductase alpha chain: APT62_05750, APT62_09185; ribonucleoside-diphosphate reductase beta chain: APT62_05745, APT62_09180.
(4) dGDP => dGTP. ATP + dGDP <=> ADP + dGTP (R01857, EC 2.7.4.6). Catalysed by nucleoside-diphosphate kinase: APT62_06855.
(5) New starting compound: CDP => dCDP. dCDP + Thioredoxin disulfide + H2O <=> Thioredoxin + CDP (R02024, EC 1.17.4.1). Catalysed by ribonucleoside-diphosphate reductase alpha chain: APT62_05750, APT62_09185; ribonucleoside-diphosphate reductase beta chain: APT62_05745, APT62_09180.
(6) dCDP <=> dCTP. ATP + dCDP <=> ADP + dCTP (R02326, EC 2.7.4.6). Catalysed by nucleoside-diphosphate kinase: APT62_06855.
(7) New starting compound: UDP => dUDP. Reaction R02018 (APT62_05750, APT62_09185, APT62_05745, APT62_09180), as in step 1 of module M00938.
(8) dUDP <=> dUTP. Reaction R02331 (APT62_06855), as in step 2 of module M00938.

[De novo pyrimidine biosynthesis, glutamine (+ PRPP) => UMP (module M00051, partly present)]
(1) L-Glutamine => Carbamoyl phosphate. 2 ATP + L-Glutamine + HCO3- + H2O <=> 2 ADP + Orthophosphate + L-Glutamate + Carbamoyl phosphate (R00575, EC 6.3.5.5). Catalysed by carbamoyl-phosphate synthase large subunit: APT62_05680.
(2) Carbamoyl phosphate => N-Carbamoyl-L-aspartate. Carbamoyl phosphate + L-Aspartate <=> Orthophosphate + N-Carbamoyl-L-aspartate (R01397, EC 2.1.3.2). Catalysed by aspartate carbamoyltransferase catalytic subunit: APT62_05155.
(3) N-Carbamoyl-L-aspartate <=> (S)-Dihydroorotate. (S)-Dihydroorotate + H2O <=> N-Carbamoyl-L-aspartate (R01993, EC 3.5.2.3). Catalysed by dihydroorotase: APT62_05150.
(4) (S)-Dihydroorotate <=> Orotate. (S)-Dihydroorotate + NAD+ <=> Orotate + H+ + NADH (R01869, EC 1.3.1.14). Catalysed by dihydroorotate dehydrogenase (NAD+) catalytic subunit: APT62_05145.
(5) Orotate + 5-Phospho-alpha-D-ribose 1-diphosphate <=> Orotidine 5'-phosphate. Orotidine 5'-phosphate + Diphosphate <=> Orotate + 5-Phospho-alpha-D-ribose 1-diphosphate (R01870, EC 2.4.2.10). Catalysed by orotate phosphoribosyltransferase: APT62_08675.
(6) Orotidine 5'-phosphate => UMP. Orotidine 5'-phosphate <=> UMP + CO2 (R00965, EC 4.1.1.23). Catalysed by orotidine-5'-phosphate decarboxylase: APT62_08680.

[Further reactions]
- Uracil => UMP. UMP + Diphosphate <=> Uracil + 5-Phospho-alpha-D-ribose 1-diphosphate (R00966, EC 2.4.2.9). Catalysed by uracil phosphoribosyltransferase: APT62_04610; pyrimidine operon attenuation protein / uracil phosphoribosyltransferase: APT62_05160.
- UMP => Uridine. UMP + H2O <=> Uridine + Orthophosphate (R00963, EC 3.1.3.5). Catalysed by 2',3'-cyclic-nucleotide 2'-phosphodiesterase / 3'-nucleotidase / 5'-nucleotidase: APT62_01355.
- Uridine => UMP. ATP + Uridine <=> ADP + UMP (R00964, EC 2.7.1.48). Catalysed by uridine kinase: APT62_05895.
- Uridine => UMP. UTP + Uridine <=> UDP + UMP (R00967). Catalysed by uridine kinase: APT62_05895.
- Uridine => UMP. GTP + Uridine <=> GDP + UMP (R00968, EC 2.7.1.48). Catalysed by uridine kinase: APT62_05895.
- Uridine => UMP. ITP + Uridine <=> IDP + UMP (R00970). Catalysed by uridine kinase: APT62_05895.
- Uridine => UMP. dGTP + Uridine <=> dGDP + UMP (R01880). Catalysed by uridine kinase: APT62_05895.
- Uridine => UMP. dTTP + Uridine <=> dTDP + UMP (R02097). Catalysed by uridine kinase: APT62_05895.
- Uridine => UMP. dCTP + Uridine <=> dCDP + UMP (R02327). Catalysed by uridine kinase: APT62_05895.
- Uridine => UMP. dUTP + Uridine <=> dUDP + UMP (R02332). Catalysed by uridine kinase: APT62_05895.
- dUMP => dUDP. ATP + dUMP <=> ADP + dUDP (R02098, EC 2.7.4.9). Catalysed by dTMP kinase: APT62_08860.
- dUMP => Deoxyuridine. dUMP + H2O <=> Deoxyuridine + Orthophosphate (R02102, EC 3.1.3.5). Catalysed by 2',3'-cyclic-nucleotide 2'-phosphodiesterase / 3'-nucleotidase / 5'-nucleotidase: APT62_01355.
- Deoxyuridine => dUMP. ATP + Deoxyuridine <=> ADP + dUMP (R02099, EC 2.7.1.21). Catalysed by thymidine kinase: APT62_04585.
- dTMP => Thymidine. dTMP + H2O <=> Thymidine + Orthophosphate (R01569, EC 3.1.3.5). Catalysed by 2',3'-cyclic-nucleotide 2'-phosphodiesterase / 3'-nucleotidase / 5'-nucleotidase: APT62_01355.
- Thymidine => dTMP. ATP + Thymidine <=> ADP + dTMP (R01567, EC 2.7.1.21). Catalysed by thymidine kinase: APT62_04585.
- UTP => dUTP. UTP + Formate <=> dUTP + CO2 + H2O (R11635, EC 1.1.98.6). Catalysed by ribonucleoside-triphosphate reductase (formate): APT62_09375.
- Cytosine => Uracil. Cytosine + H2O <=> Uracil + Ammonia (R00974, EC 3.5.4.1). Catalysed by cytosine/creatinine deaminase: APT62_05315.
- Cytidine => CMP. ATP + Cytidine <=> ADP + CMP (R00513, EC 2.7.1.48). Catalysed by uridine kinase: APT62_05895.
- CMP => Cytidine. CMP + H2O <=> Cytidine + Orthophosphate (R00511, EC 3.1.3.5). Catalysed by 2',3'-cyclic-nucleotide 2'-phosphodiesterase / 3'-nucleotidase / 5'-nucleotidase: APT62_01355.
- Cytidine => CMP. UTP + Cytidine <=> UDP + CMP (R00516). Catalysed by uridine kinase: APT62_05895.
- CMP <=> CDP. ATP + CMP <=> ADP + CDP (R00512, EC 2.7.4.25). Catalysed by CMP/dCMP kinase: APT62_06345.
- dCMP => Deoxycytidine. dCMP + H2O <=> Deoxycytidine + Orthophosphate (R01664, EC 3.1.3.5). Catalysed by 2',3'-cyclic-nucleotide 2'-phosphodiesterase / 3'-nucleotidase / 5'-nucleotidase: APT62_01355.
- dCMP <=> dCDP. ATP + dCMP <=> ADP + dCDP (R01665, EC 2.7.4.25). Catalysed by CMP/dCMP kinase: APT62_06345.
- 2'-Deoxy-5-hydroxymethylcytidine-5'-diphosphate => 2'-Deoxy-5-hydroxymethylcytidine-5'-triphosphate. 2'-Deoxy-5-hydroxymethylcytidine-5'-diphosphate + ATP <=> 2'-Deoxy-5-hydroxymethylcytidine-5'-triphosphate + ADP (R00139, EC 2.7.4.6). Catalysed by nucleoside-diphosphate kinase: APT62_06855.
- dCTP => dUTP. dCTP + H2O <=> dUTP + Ammonia (R02325, EC 3.5.4.13). Catalysed by dCTP deaminase: APT62_04680.
- Cytidine => CMP. GTP + Cytidine <=> GDP + CMP (R00517, EC 2.7.1.48). Catalysed by uridine kinase: APT62_05895.
- Cytidine => CMP. dATP + Cytidine <=> dADP + CMP (R01548). Catalysed by uridine kinase: APT62_05895.
- Cytidine => CMP. dGTP + Cytidine <=> dGDP + CMP (R02091). Catalysed by uridine kinase: APT62_05895.
- Cytidine => CMP. dCTP + Cytidine <=> dCDP + CMP (R02371). Catalysed by uridine kinase: APT62_05895.
- Cytidine => CMP. dUTP + Cytidine <=> dUDP + CMP (R02372). Catalysed by uridine kinase: APT62_05895.
- CTP => dCTP. CTP + Formate <=> dCTP + CO2 + H2O (R11636, EC 1.1.98.6). Catalysed by ribonucleoside-triphosphate reductase (formate): APT62_09375.
- 5-Methylcytosine => Thymine. 5-Methylcytosine + H2O <=> Thymine + Ammonia (R01411, EC 3.5.4.1). Catalysed by cytosine/creatinine deaminase: APT62_05315.
- 2',3'-Cyclic UMP => 3'-UMP. 2',3'-Cyclic UMP + H2O <=> 3'-UMP (R03538, EC 3.1.4.16). Catalysed by 2',3'-cyclic-nucleotide 2'-phosphodiesterase / 3'-nucleotidase: APT62_07240; 2',3'-cyclic-nucleotide 2'-phosphodiesterase / 3'-nucleotidase / 5'-nucleotidase: APT62_01355.
- 3'-UMP => Uridine. 3'-UMP + H2O <=> Uridine + Orthophosphate (R01877, EC 3.1.3.6). Catalysed by 2',3'-cyclic-nucleotide 2'-phosphodiesterase / 3'-nucleotidase: APT62_07240; 2',3'-cyclic-nucleotide 2'-phosphodiesterase / 3'-nucleotidase / 5'-nucleotidase: APT62_01355.
- 2',3'-Cyclic CMP => 3'-CMP. 2',3'-Cyclic CMP + H2O <=> 3'-CMP (R03929, EC 3.1.4.16). Catalysed by 2',3'-cyclic-nucleotide 2'-phosphodiesterase / 3'-nucleotidase: APT62_07240; 2',3'-cyclic-nucleotide 2'-phosphodiesterase / 3'-nucleotidase / 5'-nucleotidase: APT62_01355.
- 3'-CMP => Cytidine. 3'-CMP + H2O <=> Cytidine + Orthophosphate (R02370, EC 3.1.3.6). Catalysed by 2',3'-cyclic-nucleotide 2'-phosphodiesterase / 3'-nucleotidase: APT62_07240; 2',3'-cyclic-nucleotide 2'-phosphodiesterase / 3'-nucleotidase / 5'-nucleotidase: APT62_01355.

[Modules complete in this genome]
- Pyrimidine ribonucleotide biosynthesis, UMP => UDP/UTP,CDP/CTP (M00052)
- Deoxyribonucleotide biosynthesis, ADP/GDP/CDP/UDP => dATP/dGTP/dCTP/dUTP (M00053)
- Pyrimidine deoxyribonucleotide biosynthesis, UDP => dTTP (M00938)
